# Basal transcription factors - Oreochromis niloticus (Nile tilapia)
KEGG pathway onl03022
Organism: Oreochromis niloticus (Nile tilapia) (Eukaryotes > Animals > Fishes > other Teleostei)
Projected from a reference pathway through KEGG orthologs, so not all of it need apply to this organism.
Class: Genetic Information Processing > Transcription

[Genes]
  cdk7 (100693009): cyclin-dependent kinase 7 [K02202; EC 2.7.11.22, 2.7.11.23]
  gtf2a1 (100690093): transcription initiation factor TFIIA large subunit [K03122]
  gtf2a1l (109194383): transcription initiation factor TFIIA large subunit [K03122]
  gtf2a2 (100690965): transcription initiation factor TFIIA small subunit [K03123]
  gtf2b (100700961): transcription initiation factor TFIIB [K03124]
  taf1 (100695433): transcription initiation factor TFIID subunit 1 isoform X1 [K03125; EC 2.3.1.48, 2.7.11.1]
  taf12 (100690477): transcription initiation factor TFIID subunit 12 [K03126]
  taf13 (100707051): transcription initiation factor TFIID subunit 13 [K03127]
  taf2 (100706922): transcription initiation factor TFIID subunit 2 [K03128]
  taf4b (102080084): transcription initiation factor TFIID subunit 4 [K03129]
  102081808: transcription initiation factor TFIID subunit 4 [K03129]
  taf5l (100702122): transcription initiation factor TFIID subunit 5 [K03130]
  taf5 (100710428): transcription initiation factor TFIID subunit 5 [K03130]
  taf6l (100697379): transcription initiation factor TFIID subunit 6 [K03131]
  100700537: transcription initiation factor TFIID subunit 6 [K03131]
  taf6 (102076486): transcription initiation factor TFIID subunit 6 [K03131]
  taf7 (100696447): transcription initiation factor TFIID subunit 7 [K03132]
  taf10 (100693070): transcription initiation factor TFIID subunit 10 [K03134]
  taf11 (100701972): transcription initiation factor TFIID subunit 11 [K03135]
  gtf2e1 (100699283): transcription initiation factor TFIIE subunit alpha [K03136]
  gtf2e2 (100695587): transcription initiation factor TFIIE subunit beta [K03137]
  gtf2f1 (100694796): transcription initiation factor TFIIF subunit alpha [K03138]
  gtf2f2 (100694330): transcription initiation factor TFIIF subunit beta [K03139; EC 5.6.2.-]
  100699655: transcription initiation factor TFIIF subunit beta [K03139; EC 5.6.2.-]
  gtf2h1 (100702160): general transcription factor IIH subunit 1 [K03141]
  gtf2h2 (100696048): general transcription factor IIH subunit 2 isoform X2 [K03142]
  gtf2h3 (100697087): general transcription factor IIH subunit 3 [K03143]
  gtf2h4 (100711889): general transcription factor IIH subunit 4 [K03144]
  ccnh (100702222): cyclin-H [K06634]
  mnat1 (100694712): CDK-activating kinase assembly factor MAT1 [K10842]
  ercc3 (100700468): general transcription and DNA repair factor IIH helicase subunit XPB [K10843; EC 5.6.2.4]
  ercc2 (100706962): general transcription and DNA repair factor IIH helicase subunit XPD [K10844; EC 5.6.2.3]
  gtf2h5 (100690573): general transcription factor IIH subunit 5 [K10845]
  taf9 (100695096): transcription initiation factor TFIID subunit 9 [K14535]
  taf8 (100710459): transcription initiation factor TFIID subunit 8 [K14649]
  taf3 (100701632): transcription initiation factor TFIID subunit 3 [K14650]
